Organism: Rugosimonospora africana. Proteins placed by automatic annotation (unreviewed entries).

Sub-pathway: D-glyceraldehyde 3-phosphate and glycerone phosphate from D-glucose
Step 2 of 4: glucose-6-phosphate isomerase (EC 5.3.1.9). Genes: pgi (Raf01_64660, A0A8J3VTQ1)
  alpha-D-glucose 6-phosphate = beta-D-fructose 6-phosphate [RHEA:11816]
Step 3 of 4: diphosphate--fructose-6-phosphate 1-phosphotransferase (EC 2.7.1.90). Genes: pfkA1 (Raf01_68570, A0A8J3VTZ1)
  beta-D-fructose 6-phosphate + diphosphate = beta-D-fructose 1,6-bisphosphate + phosphate + H(+) [RHEA:13613]
Step 4 of 4: fructose-bisphosphate aldolase (EC 4.1.2.13). Genes: fbaA (Raf01_15050, A0A8J3VPI8)
  beta-D-fructose 1,6-bisphosphate = D-glyceraldehyde 3-phosphate + dihydroxyacetone phosphate [RHEA:14729]

Sub-pathway: D-glyceraldehyde 3-phosphate from glycerone phosphate
Step 1 of 1: triose-phosphate isomerase (EC 5.3.1.1). Genes: tpiA (Raf01_64590, A0A8J3QY79)
  D-glyceraldehyde 3-phosphate = dihydroxyacetone phosphate [RHEA:18585]

Sub-pathway: pyruvate from D-glyceraldehyde 3-phosphate
Step 2 of 5: phosphoglycerate kinase (EC 2.7.2.3). Genes: pgk (Raf01_64580, A0A8J3QXE0)
  (2R)-3-phosphoglycerate + ATP = (2R)-3-phospho-glyceroyl phosphate + ADP [RHEA:14801]
Step 3 of 5: phosphoglycerate mutase (2,3-diphosphoglycerate-dependent) (EC 5.4.2.11); phosphoglycerate mutase (2,3-diphosphoglycerate-independent) (EC 5.4.2.12). Genes: gpmA (Raf01_04940, A0A8J3QMP4)
  (2R)-2-phosphoglycerate = (2R)-3-phosphoglycerate [RHEA:15901]
Step 4 of 5: phosphopyruvate hydratase (EC 4.2.1.11). Genes: eno (Raf01_02800, A0A8J3QJF5)
  (2R)-2-phosphoglycerate = phosphoenolpyruvate + H2O [RHEA:10164]
Step 5 of 5: pyruvate kinase (EC 2.7.1.40). Genes: pyk (Raf01_72930, A0A8J3VUV0)
  pyruvate + ATP = phosphoenolpyruvate + ADP + H(+) [RHEA:18157]

Pathway: glycolysis (carbohydrate degradation) in Rugosimonospora africana.
